A KEGG organism pathway
Organism: Serratia fonticola GS2 (Prokaryotes > Bacteria > Enterobacteria > Serratia)
Genes are placed on KEGG's reference pathway by orthology. The organism may not use every step.

[Reactions]
  L-Lysine => N6-Hydroxy-L-lysine. L-Lysine + Oxygen + NADPH + H+ <=> N6-Hydroxy-L-lysine + NADP+ + H2O (R00448, EC 1.14.13.59). Catalysed by lysine N6-hydroxylase: AV650_09005.
  N6-Hydroxy-L-lysine => N6-Acetyl-N6-hydroxy-L-lysine. Acetyl-CoA + N6-Hydroxy-L-lysine <=> CoA + N6-Acetyl-N6-hydroxy-L-lysine (R03168, EC 2.3.1.102). Catalysed by acetyl CoA:N6-hydroxylysine acetyl transferase: AV650_09015.
  N6-Acetyl-N6-hydroxy-L-lysine => N2-Citryl-N6-acetyl-N6-hydroxy-L-lysine. Citrate + N6-Acetyl-N6-hydroxy-L-lysine + ATP <=> N2-Citryl-N6-acetyl-N6-hydroxy-L-lysine + AMP + Diphosphate (R10090, EC 6.3.2.38). Catalysed by N2-citryl-N6-acetyl-N6-hydroxylysine synthase: AV650_09020.
  N2-Citryl-N6-acetyl-N6-hydroxy-L-lysine => Aerobactin. N2-Citryl-N6-acetyl-N6-hydroxy-L-lysine + N6-Acetyl-N6-hydroxy-L-lysine + ATP <=> Aerobactin + AMP + Diphosphate (R10091, EC 6.3.2.39). Catalysed by aerobactin synthase: AV650_09010.

The pathway described above: Biosynthesis of various other secondary metabolites - Serratia fonticola GS2
KEGG pathway sfg00997
Class: Metabolism > Biosynthesis of other secondary metabolites
